Folate metabolism in Bacteroides acidifaciens ERR2221208
Subsystem of AGORA2 Bacteroides acidifaciens ERR2221208, a genome-scale metabolic model of Bacteroides acidifaciens ERR2221208, version 2.01. It holds 23 reactions and 19 genes.

1. 4-amino-4-deoxychorismate synthase, EC 2.6.1.85
   chorismate + L-glutamine => 4-amino-4-deoxychorismate + L-glutamate  (cytosol)
   Genes: ERR2221208.contigs.RAST.CDS.2666 or ERR2221208.contigs.RAST.CDS.2666 or ERR2221208.contigs.RAST.CDS.2245
   MetaNetX MNXR30623

2. 4-aminobenzoate synthase, EC 4.1.3.38
   4-amino-4-deoxychorismate => 4-Aminobenzoate + proton + Pyruvate  (cytosol)
   Genes: ERR2221208.contigs.RAST.CDS.2244
   MetaNetX MNXR467

3. dihydropteroate synthase, EC 2.5.1.15
   2-Amino-4-hydroxy-6-hydroxymethyl-7,8-dihydropteridine + 4-Aminobenzoate => Dihydropteroate + Water  (cytosol)
   Genes: ERR2221208.contigs.RAST.CDS.4047
   MetaNetX MNXR1587

4. dihydrofolate synthase, EC 6.3.2.12
   ATP + Dihydropteroate + L-glutamate => ADP + 7,8-Dihydrofolate + proton + hydrogenphosphate  (cytosol)
   Genes: ERR2221208.contigs.RAST.CDS.184 and ERR2221208.contigs.RAST.CDS.184
   MetaNetX MNXR32670

5. dihydrofolate reductase, EC 1.5.1.3
   7,8-Dihydrofolate + Nicotinamide adenine dinucleotide phosphate <=> Folate + Nicotinamide adenine dinucleotide phosphate - reduced  (cytosol)
   Genes: ERR2221208.contigs.RAST.CDS.2313
   MetaNetX MNXR2269

6. Dihydrofolate Reductase, EC 1.5.1.3
   7,8-Dihydrofolate + proton + Nicotinamide adenine dinucleotide phosphate - reduced <=> Nicotinamide adenine dinucleotide phosphate + 5,6,7,8-Tetrahydrofolate  (cytosol)
   Genes: ERR2221208.contigs.RAST.CDS.2313
   Rhea 15012; KEGG R00939; MetaNetX MNXR97401

7. TetrahydrofolateL-glutamate gamma-ligase (ADP-forming), EC 6.3.2.17
   ATP + L-glutamate + 5,6,7,8-Tetrahydrofolate => ADP + proton + hydrogenphosphate + Tetrahydrofolyl-[Glu](2)  (cytosol)
   Genes: ERR2221208.contigs.RAST.CDS.184 and ERR2221208.contigs.RAST.CDS.184
   MetaNetX MNXR82872

8. Formate-Tetrahydrofolate Ligase, EC 6.3.2.17
   ATP + Formate + 5,6,7,8-Tetrahydrofolate => 10-Formyltetrahydrofolate + ADP + hydrogenphosphate  (cytosol)
   Genes: ERR2221208.contigs.RAST.CDS.1243
   MetaNetX MNXR2319

9. Folylpolyglutamate Synthetase (10Fthf), EC 6.3.2.17
   10-Formyltetrahydrofolate + ATP + 4 L-glutamate => 10-formyltetrahydrofolate-[Glu](5) + ADP + 3 Water + proton + hydrogenphosphate  (cytosol)
   Genes: ERR2221208.contigs.RAST.CDS.184 and ERR2221208.contigs.RAST.CDS.184
   MetaNetX MNXR81305

10. formyltetrahydrofolate deformylase, EC 3.5.1.10
   10-Formyltetrahydrofolate + Water => Formate + proton + 5,6,7,8-Tetrahydrofolate  (cytosol)
   Genes: ERR2221208.contigs.RAST.CDS.432
   MetaNetX MNXR2317

11. Methenyltetrahydrofolate Cyclohydrolase, EC 3.5.4.9
   Water + 5,10-Methenyltetrahydrofolate <=> 10-Formyltetrahydrofolate + proton  (cytosol)
   Genes: ERR2221208.contigs.RAST.CDS.1243 or (ERR2221208.contigs.RAST.CDS.374 and ERR2221208.contigs.RAST.CDS.374)
   Rhea 23703; KEGG R01655; MetaNetX MNXR101748

12. dihydropteroate synthase, EC 2.5.1.15
   2-Amino-4-hydroxy-6-hydroxymethyl-7,8-dihydropteridine diphosphate + 4-Aminobenzoate => Dihydropteroate + Diphosphate  (cytosol)
   Genes: ERR2221208.contigs.RAST.CDS.4047
   MetaNetX MNXR69004

13. alkaline phosphatase (Dihydroneopterin), EC 3.1.3.1
   7,8-dihydroneopterin 3-triphosphate(4-) + 3 Water => Dihydroneopterin + 2 proton + 3 hydrogenphosphate  (cytosol)
   Genes: ERR2221208.contigs.RAST.CDS.334 or ERR2221208.contigs.RAST.CDS.3094 or ERR2221208.contigs.RAST.CDS.531
   MetaNetX MNXR603

14. dihydroneopterin aldolase, EC 4.1.2.25
   Dihydroneopterin => 2-Amino-4-hydroxy-6-hydroxymethyl-7,8-dihydropteridine + glycolaldehyde  (cytosol)
   Genes: ERR2221208.contigs.RAST.CDS.3277
   MetaNetX MNXR1567

15. 2-amino-4-hydroxy-6-hydroxymethyldihydropteridine diphosphokinase, EC 2.7.6.3
   2-Amino-4-hydroxy-6-hydroxymethyl-7,8-dihydropteridine + ATP => 2-Amino-4-hydroxy-6-hydroxymethyl-7,8-dihydropteridine diphosphate + AMP + proton  (cytosol)
   Genes: ERR2221208.contigs.RAST.CDS.2954 or ERR2221208.contigs.RAST.CDS.2255
   MetaNetX MNXR55638

16. Meso-diaminopimelate D-dehydrogenase, EC 1.4.1.16
   meso-2,6-Diaminoheptanedioate + Water + Nicotinamide adenine dinucleotide phosphate <=> proton + L-2-Amino-6-oxopimelate + Nicotinamide adenine dinucleotide phosphate - reduced + Ammonium  (cytosol)
   Genes: ERR2221208.contigs.RAST.CDS.598
   MetaNetX MNXR93769

17. 5-Formethyltetrahydrofolate Cyclo-Ligase, EC 6.3.3.2
   5-formyltetrahydrofolate(2-) + ATP => ADP + 5,10-Methenyltetrahydrofolate + hydrogenphosphate  (cytosol)
   Genes: ERR2221208.contigs.RAST.CDS.1428
   Rhea 10491; KEGG R02301; MetaNetX MNXR99668

18. Methylenetetrahydrofolate Dehydrogenase (NADP), EC 1.5.1.5
   5,10-Methylenetetrahydrofolate + Nicotinamide adenine dinucleotide phosphate <=> 5,10-Methenyltetrahydrofolate + Nicotinamide adenine dinucleotide phosphate - reduced  (cytosol)
   Genes: ERR2221208.contigs.RAST.CDS.374 and ERR2221208.contigs.RAST.CDS.374
   Rhea 22815; KEGG R01220; MetaNetX MNXR101749

19. methylenetetrahydrofolate reductase NADPH2, EC 1.5.1.20
   5-Methyltetrahydrofolate + Nicotinamide adenine dinucleotide phosphate <=> 2 proton + 5,10-Methylenetetrahydrofolate + Nicotinamide adenine dinucleotide phosphate - reduced  (cytosol)
   Genes: ERR2221208.contigs.RAST.CDS.3448
   MetaNetX MNXR3645

20. GTP 7, 8-8, 9-Dihydrolase, EC 3.5.4.16
   GTP + Water => Formamidopyrimidine nucleoside triphosphate  (cytosol)
   Genes: ERR2221208.contigs.RAST.CDS.3854
   MetaNetX MNXR2834

21. Formamidopyrimidine Nucleoside Triphosphate 7, 8-8, 9-Dihydrolase, EC 3.5.4.16
   Formamidopyrimidine nucleoside triphosphate + Water => 2,5-Diaminopyrimidine nucleoside triphosphate + Formate + proton  (cytosol)
   Genes: ERR2221208.contigs.RAST.CDS.3854
   MetaNetX MNXR85297

22. GTP 7, 8-8, 9-Dihydrolase, EC 3.5.4.16
   2,5-Diaminopyrimidine nucleoside triphosphate => 2,5-Diamino-6-(5-triphosphoryl-3,4-trihydroxy-2-oxopentyl)- amino-4-oxopyrimidine  (cytosol)
   Genes: ERR2221208.contigs.RAST.CDS.3854
   MetaNetX MNXR74388

23. 2-Amino-4-Hydroxy-6- (Erythro-1, 2, 3-Trihydroxypropyl) Dihydropteridine Triphosphate 7, 8-8, 9-Dihydrolase, EC 3.5.4.16
   7,8-dihydroneopterin 3-triphosphate(4-) + Water => 2,5-Diamino-6-(5-triphosphoryl-3,4-trihydroxy-2-oxopentyl)- amino-4-oxopyrimidine  (cytosol)
   Genes: ERR2221208.contigs.RAST.CDS.3854
   MetaNetX MNXR74304

Genes: ERR2221208.contigs.RAST.CDS.2244, ERR2221208.contigs.RAST.CDS.2666, ERR2221208.contigs.RAST.CDS.2245, ERR2221208.contigs.RAST.CDS.334, ERR2221208.contigs.RAST.CDS.3094, ERR2221208.contigs.RAST.CDS.531, ERR2221208.contigs.RAST.CDS.598, ERR2221208.contigs.RAST.CDS.2313, ERR2221208.contigs.RAST.CDS.184, ERR2221208.contigs.RAST.CDS.3277, ERR2221208.contigs.RAST.CDS.4047, ERR2221208.contigs.RAST.CDS.1428, ERR2221208.contigs.RAST.CDS.432, ERR2221208.contigs.RAST.CDS.1243, ERR2221208.contigs.RAST.CDS.2954, ERR2221208.contigs.RAST.CDS.2255, ERR2221208.contigs.RAST.CDS.3448, ERR2221208.contigs.RAST.CDS.374, ERR2221208.contigs.RAST.CDS.3854